9749 (GEMsforTrophicLevels): Leukotriene metabolism
Organism: Delphinapterus leucas
170 reactions and 165 genes.

- H+ + leukotriene C4 => 5-L-gamma-glutamyl + LTD4 in the extracellular. Gamma-Glutamyltransferase (EC 2.3.2.2), encoded by GGT5 or GGT1 or GGT7. PMID 6122208.
- H2O + LTD4 => glycine + leukotriene E4 in the extracellular. Membrane Dipeptidase (EC 3.4.13.19), encoded by DPEP1 or ENSDLEG00000002948 or ENSDLEG00000002961. PMID 3563417, 6293969.
- CoA + H+ + N-acetyl-LTE4 <=> acetyl-CoA + leukotriene E4 in the cytosol. HMR_1088 (EC 2.3.1.-), encoded by ZDHHC7 or ESCO2 or MBOAT1 or ZDHHC1 or LIPT1 or LPCAT4 or NAT14 or PLA2G15 or ZDHHC5 or ESCO1 or ZDHHC15 or ZDHHC24 or CBFB or LOC111178534 or LPCAT1 or YKT6 or MBOAT2 or LPGAT1 or NAA20 or HHAT or MBOAT7 or ENSDLEG00000005862 or ZDHHC2 or LPCAT2 or ZDHHC17 or MBOAT4 or ENSDLEG00000009978 or ZDHHC12 or NAT9 or ZDHHC6 or NAA80 or NAA50 or ZDHHC14 or ZDHHC23 or ZDHHC3 or ZDHHC18 or ZDHHC20 or PORCN or NAA60 or ZDHHC22 or ZDHHC13 or ZDHHC16 or LPCAT3 or NAA40 or SH3GLB1 or LOC111171185 or ZDHHC9 or PNPLA3 or ENSDLEG00000019096 or ZDHHC19 or ZDHHC8 or ZDHHC21 or LCLAT1 or ZDHHC4. PMID 9870464, 9755286, 10833489, 9526099.
- H+ + leukotriene E4 => 11-trans-LTE4 in the cytosol. HMR_1087, no gene assigned.
- CoA + H+ + N-acetyl-LTE4 <=> acetyl-CoA + leukotriene E4 in the nucleus. HMR_1091 (EC 2.3.1.-), encoded by ZDHHC7 or ESCO2 or MBOAT1 or ZDHHC1 or LIPT1 or LPCAT4 or NAT14 or PLA2G15 or ZDHHC5 or ESCO1 or ZDHHC15 or ZDHHC24 or CBFB or LOC111178534 or LPCAT1 or YKT6 or MBOAT2 or LPGAT1 or NAA20 or HHAT or MBOAT7 or ENSDLEG00000005862 or ZDHHC2 or LPCAT2 or ZDHHC17 or MBOAT4 or ENSDLEG00000009978 or ZDHHC12 or NAT9 or ZDHHC6 or NAA80 or NAA50 or ZDHHC14 or ZDHHC23 or ZDHHC3 or ZDHHC18 or ZDHHC20 or PORCN or NAA60 or ZDHHC22 or ZDHHC13 or ZDHHC16 or LPCAT3 or NAA40 or SH3GLB1 or LOC111171185 or ZDHHC9 or PNPLA3 or ENSDLEG00000019096 or ZDHHC19 or ZDHHC8 or ZDHHC21 or LCLAT1 or ZDHHC4. PMID 9870464, 9755286, 10833489, 9526099.
- 5,6-epoxytetraene + H2O + NADP+ <=> H+ + leukotriene A4 + NADPH + O2 in the cytosol. HMR_1093 (EC 1.13.11.31, 1.13.11.34), encoded by ALOX5 or ALOX12. PMID 10224163, 9870464, 11323741.
- H2O + leukotriene A4 => leukotriene B4 in the cytosol. HMR_1080 (EC 3.3.2.6, 3.4.11.6), encoded by LTA4H or RNPEP. PMID 6490615, 2995393.
- leukotriene B4 + NAD+ => 12-keto-LTB4 + H+ + NADH in the cytosol. HMR_1100 (EC 1.1.1.184), encoded by LOC111164139 or CBR3. PMID 9862787, 11368003, 9799565.
- 12-keto-LTB4 + H+ + NADPH + O2 => 12-oxo-20-hydroxy-LTB4 + H2O + NADP+ in the cytosol. HMR_1107 (EC 1.14.13.30), encoded by CYP4F22 or ENSDLEG00000007349 or LOC111166705. PMID 9799565, 9862787, 11368003.
- 12-oxo-20-hydroxy-LTB4 + H+ + NADPH + O2 => 12-oxo-20-dihydroxy-LTB4 + H2O + NADP+ in the cytosol. HMR_1109 (EC 1.14.13.30), encoded by CYP4F22 or ENSDLEG00000007349 or LOC111166705. PMID 9799565, 9862787, 11368003.
- 12-oxo-20-dihydroxy-LTB4 + H+ + NADPH + O2 => 12-oxo-20-trihydroxy-LTB4 + H2O + NADP+ in the cytosol. HMR_1111 (EC 1.14.13.30), encoded by CYP4F22 or ENSDLEG00000007349 or LOC111166705. PMID 9799565, 9862787, 11368003.
- 12-oxo-20-carboxy-LTB4 + H+ + H2O <=> 12-oxo-20-trihydroxy-LTB4 in the cytosol. HMR_1114, no gene assigned. PMID 9799565, 9862787, 11368003.
- 12,20-dioxo-LTB4 + H2O <=> 12-oxo-20-dihydroxy-LTB4 in the cytosol. HMR_1113, no gene assigned. PMID 9799565, 9862787, 11368003.
- 12-keto-LTB4 + GSH <=> 12-oxo-c-LTB3 in the cytosol. HMR_1119 (EC 2.5.1.18), encoded by HPGDS or MGST1 or MGST2 or GSTA4 or PTGES or GSTO2 or GSTO1 or GSTZ1 or LOC111180067 or LOC111179919 or GSTK1 or MGST3. PMID 8244977.
- 10,11-dihydro-12R-hydroxy-LTC4 + NADP+ <=> 12-oxo-c-LTB3 + H+ + NADPH in the cytosol. HMR_1123 (EC 1.1.1.184), encoded by LOC111164139 or CBR3. PMID 8244977.
- 12-keto-LTB4 + H+ + NADH => 10,11-dihydro-12-oxo-LTB4 + NAD+ in the cytosol. HMR_1228 (EC 1.3.1.-), encoded by PTGR1 or TECRL or HSD17B12. PMID 9862787, 8244977.
- 10,11-dihydro-12-oxo-LTB4 + H+ + NADPH => 10,11-dihydro-LTB4 + NADP+ in the cytosol. HMR_1231 (EC 1.1.1.184), encoded by LOC111164139 or CBR3. PMID 9862787, 8244977.
- 10,11-dihydro-LTB4 + H+ + NADPH + O2 => 20-OH-10,11-dihydro-LTB4 + H2O + NADP+ in the cytosol. HMR_1234 (EC 1.14.13.30), encoded by CYP4F22 or ENSDLEG00000007349 or LOC111166705. PMID 9862787, 8244977.
- 20-OH-10,11-dihydro-LTB4 + H+ + NADPH + O2 => 10,11-dihydro-20-dihydroxy-LTB4 + H2O + NADP+ in the cytosol. HMR_1236 (EC 1.14.13.30), encoded by CYP4F22 or ENSDLEG00000007349 or LOC111166705. PMID 9862787, 8244977.
- 10,11-dihydro-20-dihydroxy-LTB4 + H+ + NADPH + O2 => 10,11-dihydro-20-trihydroxy-LTB4 + H2O + NADP+ in the cytosol. HMR_1238 (EC 1.14.13.30), encoded by CYP4F22 or ENSDLEG00000007349 or LOC111166705. PMID 9862787, 8244977.
- 10,11-dihydro-20-trihydroxy-LTB4 <=> 20-COOH-10,11-dihydro-LTB4 + H+ + H2O in the cytosol. HMR_1241, no gene assigned.
- 20-COOH-10,11-dihydro-LTB4 + NADP+ => 20-COOH-LTB4 + H+ + NADPH in the cytosol. HMR_1244 (EC 1.1.1.184), encoded by LOC111164139 or CBR3. PMID 9862787, 8847485.
- 20-COOH-LTB4 + 2 H+ + NADH <=> 20-oxo-LTB4 + H2O + NAD+ in the cytosol. HMR_1132 (EC 1.2.1.3), encoded by ALDH7A1 or ALDH1B1 or ALDH9A1 or ALDH2 or ENSDLEG00000019591 or ALDH3A2. PMID 9799565, 9862787, 11368003.
- 20-OH-LTB4 + NAD+ <=> 20-oxo-LTB4 + H+ + NADH in the cytosol. Alcohol Dehydrogenase (EC 1.1.1.1), encoded by ADH5 or ADH1C or ADH7 or LOC111180532 or ADHFE1. PMID 9862787, 11368003, 9799565.
- 20-COOH-LTB4 + ATP + CoA <=> 20-CoA-20-oxo-LTB4 + AMP + PPi in the cytosol. HMR_1248 (EC 6.2.1.3), encoded by ACSBG1 or SLC27A2 or ENSDLEG00000002237 or ACSL6 or ACSL1 or ACSL4 or ACSL5 or ACSBG2 or ACSL3. PMID 9784915.
- 10,11-dihydro-LTB4-CoA + AMP + PPi <=> 10,11-dihydro-LTB4 + ATP + CoA in the cytosol. HMR_1263 (EC 6.2.1.3), encoded by ACSBG1 or SLC27A2 or ENSDLEG00000002237 or ACSL6 or ACSL1 or ACSL4 or ACSL5 or ACSBG2 or ACSL3. PMID 9784915.
- 10,11-dihydro-12-epi-LTB4 <=> 10,11-dihydro-LTB4 in the cytosol. HMR_1285, no gene assigned. PMID 9862787, 8244977.
- 10,11-dihydro-12-epi-LTB4 + NADP+ <=> 10,11-dihydro-12-oxo-LTB4 + H+ + NADPH in the cytosol. Carbonyl Reductase (NADPH) (EC 1.1.1.184), encoded by LOC111164139 or CBR3.
- H+ + leukotriene B4 + NADPH + O2 => 20-OH-LTB4 + H2O + NADP+ in the cytosol. Leukotriene-B4 20-Monooxygenase (EC 1.14.13.30), encoded by CYP4F22 or ENSDLEG00000007349 or LOC111166705.
- 20-OH-LTB4 + H+ + NADPH + O2 => 20-dihydroxy-LTB4 + H2O + NADP+ in the cytosol. HMR_1137 (EC 1.14.13.30), encoded by CYP4F22 or ENSDLEG00000007349 or LOC111166705. PMID 9799565, 9862787, 11368003.
- 20-dihydroxy-LTB4 + H+ + NADPH + O2 => 20-trihydroxy-LTB4 + H2O + NADP+ in the cytosol. HMR_1139 (EC 1.14.13.30), encoded by CYP4F22 or ENSDLEG00000007349 or LOC111166705. PMID 9799565, 9862787, 11368003.
- GSH + leukotriene A4 => leukotriene C4 in the cytosol. Leukotriene-C4 Synthase (EC 4.4.1.20), encoded by LTC4S. PMID 8052639, 7937884.
- H2O + leukotriene C4 => glutamate + LTD4 in the cytosol. HMR_4796 (EC 2.3.2.2), encoded by GGT5 or GGT1 or GGT7. PMID 1968061.
- H2O + leukotriene A4 => 12-epi-LTB4 in the cytosol. HMR_1092, no gene assigned.
- H+ + leukotriene A4 + NADPH + O2 => 5,6-epoxytetraene + H2O + NADP+ in the nucleus. HMR_1096 (EC 1.13.11.31, 1.13.11.34), encoded by ALOX5 or ALOX12. PMID 10224163, 9870464, 11323741.
- 13,14-dihydro-15-oxo-lipoxin A4 + NADP+ <=> 15-oxo-lipoxin A4 + H+ + NADPH in the cytosol. HMR_1098 (EC 1.1.1.-), encoded by HSD17B14 or HSD11B2 or ADH5 or SDR42E1 or ENSDLEG00000002047 or RDH14 or RDH13 or ENSDLEG00000005442 or HSD17B8 or RDH10 or MDH1B or LOC111180532 or RDH12 or ENSDLEG00000014456 or HSD11B1L or HTATIP2 or LOC111165821 or HSD3B7 or BDH2 or CTBP1 or ENSDLEG00000019770 or CBR4. PMID 10837478.
- 15-oxo-lipoxin A4 + H+ + NADH <=> lipoxin A4 + NAD+ in the cytosol. HMR_1097 (EC 1.1.1.141), encoded by HPGD.
- 13,14-dihydro-15-oxo-lipoxin A4 + H+ + NADPH <=> 13,14-dihydro-lipoxin A4 + NADP+ in the cytosol. HMR_1099 (EC 1.1.1.141), encoded by HPGD.
- leukotriene B4 + NAD+ => 12-keto-LTB4 + H+ + NADH in the mitochondria. HMR_1101 (EC 1.1.1.184), encoded by LOC111164139 or CBR3. PMID 9862787, 11368003, 9799565.
- 12-keto-LTB4 + GSH <=> 12-oxo-c-LTB3 in the mitochondria. HMR_1120 (EC 2.5.1.18), encoded by HPGDS or MGST1 or MGST2 or GSTA4 or PTGES or GSTO2 or GSTO1 or GSTZ1 or LOC111180067 or LOC111179919 or GSTK1 or MGST3. PMID 8244977.
- 10,11-dihydro-12R-hydroxy-LTC4 + NADP+ <=> 12-oxo-c-LTB3 + H+ + NADPH in the mitochondria. HMR_1124 (EC 1.1.1.184), encoded by LOC111164139 or CBR3. PMID 8244977.
- 12-keto-LTB4 + H+ + NADH => 10,11-dihydro-12-oxo-LTB4 + NAD+ in the mitochondria. HMR_1229 (EC 1.3.1.-), encoded by PTGR1 or TECRL or HSD17B12. PMID 9862787, 8244977.
- 10,11-dihydro-12-oxo-LTB4 + H+ + NADPH => 10,11-dihydro-LTB4 + NADP+ in the mitochondria. HMR_1232 (EC 1.1.1.184), encoded by LOC111164139 or CBR3. PMID 9862787, 8244977.
- 10,11-dihydro-LTB4-CoA + AMP + PPi <=> 10,11-dihydro-LTB4 + ATP + CoA in the mitochondria. HMR_1264 (EC 6.2.1.3), encoded by ACSBG1 or SLC27A2 or ENSDLEG00000002237 or ACSL6 or ACSL1 or ACSL4 or ACSL5 or ACSBG2 or ACSL3. PMID 9784915.
- 10,11-dihydro-12-epi-LTB4 + NADP+ <=> 10,11-dihydro-12-oxo-LTB4 + H+ + NADPH in the mitochondria. HMR_1281 (EC 1.1.1.184), encoded by LOC111164139 or CBR3.
- leukotriene B4 + NADP+ => 12-keto-LTB4 + H+ + NADPH in the mitochondria. Carbonyl Reductase (NADPH) (EC 1.1.1.184), encoded by LOC111164139 or CBR3. PMID 7929234, 1326548.
- leukotriene B4 + NAD+ => 12-keto-LTB4 + H+ + NADH in the endoplasmic reticulum. HMR_1103 (EC 1.1.1.184), encoded by LOC111164139 or CBR3. PMID 9862787, 11368003, 9799565.
- 12-keto-LTB4 + H+ + NADPH + O2 => 12-oxo-20-hydroxy-LTB4 + H2O + NADP+ in the endoplasmic reticulum. HMR_1108 (EC 1.14.13.30), encoded by CYP4F22 or ENSDLEG00000007349 or LOC111166705. PMID 9799565, 9862787, 11368003.
- 12-oxo-20-hydroxy-LTB4 + H+ + NADPH + O2 => 12-oxo-20-dihydroxy-LTB4 + H2O + NADP+ in the endoplasmic reticulum. HMR_1110 (EC 1.14.13.30), encoded by CYP4F22 or ENSDLEG00000007349 or LOC111166705. PMID 9799565, 9862787, 11368003.
- 12-oxo-20-dihydroxy-LTB4 + H+ + NADPH + O2 => 12-oxo-20-trihydroxy-LTB4 + H2O + NADP+ in the endoplasmic reticulum. HMR_1112 (EC 1.14.13.30), encoded by CYP4F22 or ENSDLEG00000007349 or LOC111166705. PMID 9799565, 9862787, 11368003.
- 12-oxo-20-carboxy-LTB4 + H+ + H2O <=> 12-oxo-20-trihydroxy-LTB4 in the endoplasmic reticulum. HMR_1115, no gene assigned. PMID 9799565, 9862787, 11368003.
- 12-keto-LTB4 + GSH <=> 12-oxo-c-LTB3 in the endoplasmic reticulum. HMR_1121 (EC 2.5.1.18), encoded by HPGDS or MGST1 or MGST2 or GSTA4 or PTGES or GSTO2 or GSTO1 or GSTZ1 or LOC111180067 or LOC111179919 or GSTK1 or MGST3. PMID 8244977.
- leukotriene B4 + NADP+ => 12-keto-LTB4 + H+ + NADPH in the peroxisome. HMR_1105 (EC 1.1.1.184), encoded by LOC111164139 or CBR3. PMID 7929234, 1326548.
- 12-keto-LTB4 + GSH <=> 12-oxo-c-LTB3 in the peroxisome. HMR_1122 (EC 2.5.1.18), encoded by HPGDS or MGST1 or MGST2 or GSTA4 or PTGES or GSTO2 or GSTO1 or GSTZ1 or LOC111180067 or LOC111179919 or GSTK1 or MGST3. PMID 8244977.
- 10,11-dihydro-12R-hydroxy-LTC4 + NADP+ <=> 12-oxo-c-LTB3 + H+ + NADPH in the peroxisome. HMR_1125 (EC 1.1.1.184), encoded by LOC111164139 or CBR3. PMID 8244977.
- 12-keto-LTB4 + H+ + NADH => 10,11-dihydro-12-oxo-LTB4 + NAD+ in the peroxisome. HMR_1230 (EC 1.3.1.-), encoded by PTGR1 or TECRL or HSD17B12. PMID 9862787, 8244977.
- 10,11-dihydro-12-oxo-LTB4 + H+ + NADPH => 10,11-dihydro-LTB4 + NADP+ in the peroxisome. HMR_1233 (EC 1.1.1.184), encoded by LOC111164139 or CBR3. PMID 9862787, 8244977.
- 10,11-dihydro-LTB4-CoA + AMP + PPi <=> 10,11-dihydro-LTB4 + ATP + CoA in the peroxisome. HMR_1266 (EC 6.2.1.3), encoded by ACSBG1 or SLC27A2 or ENSDLEG00000002237 or ACSL6 or ACSL1 or ACSL4 or ACSL5 or ACSBG2 or ACSL3. PMID 9784915.
- 10,11-dihydro-12-epi-LTB4 + NADP+ <=> 10,11-dihydro-12-oxo-LTB4 + H+ + NADPH in the peroxisome. HMR_1282 (EC 1.1.1.184), encoded by LOC111164139 or CBR3.
- leukotriene B4 + NAD+ => 12-keto-LTB4 + H+ + NADH in the peroxisome. HMR_1106 (EC 1.1.1.184), encoded by LOC111164139 or CBR3. PMID 9862787, 11368003, 9799565.
- 12-oxo-10,11-dihydro-20-COOH-LTB4 + NADP+ <=> 12-oxo-20-carboxy-LTB4 + H+ + NADPH in the cytosol. HMR_1116 (EC 1.1.1.184), encoded by LOC111164139 or CBR3. PMID 8244977, 9862787.
- 12-oxo-10,11-dihydro-20-COOH-LTB4 + NADP+ <=> 12-oxo-20-carboxy-LTB4 + H+ + NADPH in the endoplasmic reticulum. HMR_1117 (EC 1.1.1.184), encoded by LOC111164139 or CBR3. PMID 8244977, 9862787.
- H+ + leukotriene B4 + NADPH + O2 => 20-OH-LTB4 + H2O + NADP+ in the mitochondria. Leukotriene-B4 20-Monooxygenase (EC 1.14.13.30), encoded by CYP4F22 or ENSDLEG00000007349 or LOC111166705.
- 20-OH-LTB4 + NAD+ <=> 20-oxo-LTB4 + H+ + NADH in the mitochondria. HMR_1130 (EC 1.1.1.1), encoded by ADH5 or ADH1C or ADH7 or LOC111180532 or ADHFE1. PMID 9862787, 11368003, 9799565.
- 20-COOH-LTB4 + 2 H+ + NADH <=> 20-oxo-LTB4 + H2O + NAD+ in the mitochondria. HMR_1133 (EC 1.2.1.3), encoded by ALDH7A1 or ALDH1B1 or ALDH9A1 or ALDH2 or ENSDLEG00000019591 or ALDH3A2. PMID 9799565, 9862787, 11368003.
- H+ + leukotriene B4 + NADPH + O2 => 20-OH-LTB4 + H2O + NADP+ in the endoplasmic reticulum. HMR_1128 (EC 1.14.13.30), encoded by CYP4F22 or ENSDLEG00000007349 or LOC111166705.
- 20-OH-LTB4 + NAD+ <=> 20-oxo-LTB4 + H+ + NADH in the endoplasmic reticulum. HMR_1131 (EC 1.1.1.1), encoded by ADH5 or ADH1C or ADH7 or LOC111180532 or ADHFE1. PMID 9862787, 11368003, 9799565.
- 20-COOH-LTB4 + 2 H+ + NADH <=> 20-oxo-LTB4 + H2O + NAD+ in the endoplasmic reticulum. HMR_1134 (EC 1.2.1.3), encoded by ALDH7A1 or ALDH1B1 or ALDH9A1 or ALDH2 or ENSDLEG00000019591 or ALDH3A2. PMID 9799565, 9862787, 11368003.
- 20-dihydroxy-LTB4 <=> 20-oxo-LTB4 + H2O in the endoplasmic reticulum. HMR_1136, no gene assigned. PMID 9799565, 9862787, 11368003.
- 20-OH-LTB4 + H+ + NADPH + O2 => 20-dihydroxy-LTB4 + H2O + NADP+ in the endoplasmic reticulum. HMR_1138 (EC 1.14.13.30), encoded by CYP4F22 or ENSDLEG00000007349 or LOC111166705. PMID 9799565, 9862787, 11368003.
- 20-dihydroxy-LTB4 + H+ + NADPH + O2 => 20-trihydroxy-LTB4 + H2O + NADP+ in the endoplasmic reticulum. HMR_1140 (EC 1.14.13.30), encoded by CYP4F22 or ENSDLEG00000007349 or LOC111166705. PMID 9799565, 9862787, 11368003.
- 20-COOH-LTB4 + H+ + H2O <=> 20-trihydroxy-LTB4 in the endoplasmic reticulum. HMR_1142, no gene assigned. PMID 9799565, 9862787, 11368003.
- 5-oxo-6-trans-LTB4 + H+ + NADPH <=> 6-trans-LTB4 + NADP+ in the cytosol. HMR_1146 (EC 1.1.1.184), encoded by LOC111164139 or CBR3. PMID 9694844.
- 5-oxo-6-trans-LTB4 + H+ + NADPH <=> 6-trans-LTB4 + NADP+ in the mitochondria. HMR_1147 (EC 1.1.1.184), encoded by LOC111164139 or CBR3. PMID 9694844.
- 5-oxo-6-trans-LTB4 + H+ + NADPH <=> 6-trans-LTB4 + NADP+ in the peroxisome. HMR_1148 (EC 1.1.1.184), encoded by LOC111164139 or CBR3. PMID 9694844.
- 5-oxo-6-trans-LTB4 + H+ + NADPH <=> 6,7-dihydro-5-oxo-LTB4 + NADP+ in the cytosol. HMR_1149, encoded by CYP19A1 or ENSDLEG00000000169 or LOC111177818 or LOC111177607 or LOC111180830 or ENSDLEG00000004373 or ENSDLEG00000007349 or CYP2E1 or LOC111170861 or CYP1B1 or ENSDLEG00000014626 or ENSDLEG00000014649 or LOC111181936 or ENSDLEG00000015652 or LOC111182287 or CYP2U1 or CYP2D6 or CYP2J2.
- 6,7-dihydro-5-oxo-LTB4 + H+ + NADPH <=> 6,7-dihydro-LTB4 + NADP+ in the cytosol. HMR_1153 (EC 1.14.14.1), encoded by CYP19A1 or ENSDLEG00000000169 or LOC111177818 or LOC111177607 or LOC111180830 or ENSDLEG00000004373 or ENSDLEG00000007349 or CYP2E1 or LOC111170861 or CYP1B1 or ENSDLEG00000014626 or ENSDLEG00000014649 or LOC111181936 or ENSDLEG00000015652 or LOC111182287 or CYP2U1 or CYP2D6 or CYP2J2. PMID 9694844.
- 5-oxo-12(R)-hydroxy-eicosa-(8E,10E,14Z)-trienoyl-CoA + AMP + PPi <=> 6,7-dihydro-5-oxo-LTB4 + ATP + CoA in the cytosol. HMR_1157 (EC 6.2.1.3), encoded by ACSBG1 or SLC27A2 or ENSDLEG00000002237 or ACSL6 or ACSL1 or ACSL4 or ACSL5 or ACSBG2 or ACSL3. PMID 9784915.
- 5-oxo-6-trans-LTB4 + H+ + NADPH <=> 6,7-dihydro-5-oxo-LTB4 + NADP+ in the mitochondria. HMR_1150, encoded by CYP19A1 or ENSDLEG00000000169 or LOC111177818 or LOC111177607 or LOC111180830 or ENSDLEG00000004373 or ENSDLEG00000007349 or CYP2E1 or LOC111170861 or CYP1B1 or ENSDLEG00000014626 or ENSDLEG00000014649 or LOC111181936 or ENSDLEG00000015652 or LOC111182287 or CYP2U1 or CYP2D6 or CYP2J2.
- 6,7-dihydro-5-oxo-LTB4 + H+ + NADPH <=> 6,7-dihydro-LTB4 + NADP+ in the mitochondria. HMR_1154 (EC 1.14.14.1), encoded by CYP19A1 or ENSDLEG00000000169 or LOC111177818 or LOC111177607 or LOC111180830 or ENSDLEG00000004373 or ENSDLEG00000007349 or CYP2E1 or LOC111170861 or CYP1B1 or ENSDLEG00000014626 or ENSDLEG00000014649 or LOC111181936 or ENSDLEG00000015652 or LOC111182287 or CYP2U1 or CYP2D6 or CYP2J2. PMID 9694844.
- 5-oxo-12(R)-hydroxy-eicosa-(8E,10E,14Z)-trienoyl-CoA + AMP + PPi <=> 6,7-dihydro-5-oxo-LTB4 + ATP + CoA in the mitochondria. HMR_1158 (EC 6.2.1.3), encoded by ACSBG1 or SLC27A2 or ENSDLEG00000002237 or ACSL6 or ACSL1 or ACSL4 or ACSL5 or ACSBG2 or ACSL3. PMID 9784915.
- 5-oxo-6-trans-LTB4 + H+ + NADPH <=> 6,7-dihydro-5-oxo-LTB4 + NADP+ in the endoplasmic reticulum. HMR_1151, encoded by CYP19A1 or ENSDLEG00000000169 or LOC111177818 or LOC111177607 or LOC111180830 or ENSDLEG00000004373 or ENSDLEG00000007349 or CYP2E1 or LOC111170861 or CYP1B1 or ENSDLEG00000014626 or ENSDLEG00000014649 or LOC111181936 or ENSDLEG00000015652 or LOC111182287 or CYP2U1 or CYP2D6 or CYP2J2.
- 6,7-dihydro-5-oxo-LTB4 + H+ + NADPH <=> 6,7-dihydro-LTB4 + NADP+ in the endoplasmic reticulum. HMR_1155 (EC 1.14.14.1), encoded by CYP19A1 or ENSDLEG00000000169 or LOC111177818 or LOC111177607 or LOC111180830 or ENSDLEG00000004373 or ENSDLEG00000007349 or CYP2E1 or LOC111170861 or CYP1B1 or ENSDLEG00000014626 or ENSDLEG00000014649 or LOC111181936 or ENSDLEG00000015652 or LOC111182287 or CYP2U1 or CYP2D6 or CYP2J2. PMID 9694844.
- 5-oxo-12(R)-hydroxy-eicosa-(8E,10E,14Z)-trienoyl-CoA + AMP + PPi <=> 6,7-dihydro-5-oxo-LTB4 + ATP + CoA in the endoplasmic reticulum. HMR_1159 (EC 6.2.1.3), encoded by ACSBG1 or SLC27A2 or ENSDLEG00000002237 or ACSL6 or ACSL1 or ACSL4 or ACSL5 or ACSBG2 or ACSL3. PMID 9784915.
- 5-oxo-6-trans-LTB4 + H+ + NADPH <=> 6,7-dihydro-5-oxo-LTB4 + NADP+ in the peroxisome. HMR_1152, encoded by CYP19A1 or ENSDLEG00000000169 or LOC111177818 or LOC111177607 or LOC111180830 or ENSDLEG00000004373 or ENSDLEG00000007349 or CYP2E1 or LOC111170861 or CYP1B1 or ENSDLEG00000014626 or ENSDLEG00000014649 or LOC111181936 or ENSDLEG00000015652 or LOC111182287 or CYP2U1 or CYP2D6 or CYP2J2.
- 6,7-dihydro-5-oxo-LTB4 + H+ + NADPH <=> 6,7-dihydro-LTB4 + NADP+ in the peroxisome. HMR_1156 (EC 1.14.14.1), encoded by CYP19A1 or ENSDLEG00000000169 or LOC111177818 or LOC111177607 or LOC111180830 or ENSDLEG00000004373 or ENSDLEG00000007349 or CYP2E1 or LOC111170861 or CYP1B1 or ENSDLEG00000014626 or ENSDLEG00000014649 or LOC111181936 or ENSDLEG00000015652 or LOC111182287 or CYP2U1 or CYP2D6 or CYP2J2. PMID 9694844.
- 5-oxo-12(R)-hydroxy-eicosa-(8E,10E,14Z)-trienoyl-CoA + AMP + PPi <=> 6,7-dihydro-5-oxo-LTB4 + ATP + CoA in the peroxisome. HMR_1160 (EC 6.2.1.3), encoded by ACSBG1 or SLC27A2 or ENSDLEG00000002237 or ACSL6 or ACSL1 or ACSL4 or ACSL5 or ACSBG2 or ACSL3. PMID 9784915.
- 5-oxo-12(R)-hydroxy-eicosa-(8E,10E,14Z)-trienoyl-CoA + O2 => 5-oxo-12(R)-hydroxy-eicosa-(2E,8E,10E,14Z)-tetraenoyl-CoA + H2O2 in the mitochondria. HMR_1161 (EC 1.3.3.6), encoded by ACOX1 or ACOX3. PMID 7649996.
- 5-oxo-12(R)-hydroxy-eicosa-(2E,8E,10E,14Z)-tetraenoyl-CoA + H2O => 3(S),12(R)-dihydroxy-5-oxo-eicosa-(8E,10E,14Z)-trienoyl-CoA in the mitochondria. HMR_1163 (EC 4.2.1.17), encoded by HADHA and ECHS1 and EHHADH. PMID 7649996.
- 3(S),12(R)-dihydroxy-5-oxo-eicosa-(8E,10E,14Z)-trienoyl-CoA + NAD+ => 3,5-dioxo-12(R)-hydroxy-eicosa-(8E,10E,14Z)-trienoyl-CoA + H+ + NADH in the mitochondria. HMR_1165 (EC 1.1.1.35, 1.1.1.211), encoded by HADHA and HSD17B10 and HADH. PMID 7649996.
- 3,5-dioxo-12(R)-hydroxy-eicosa-(8E,10E,14Z)-trienoyl-CoA + CoA => 3-oxo-10(R)-hydroxy-octadeca-(6E,8E,12Z)-trienoyl-CoA + acetyl-CoA in the mitochondria. HMR_1167 (EC 2.3.1.16, 1.1.1.211), encoded by HADHB and HADHA and ACAA2. PMID 7649996.
- 3-oxo-10(R)-hydroxy-octadeca-(6E,8E,12Z)-trienoyl-CoA + H2O => 3-oxo-10(R)-hydroxy-octadeca-(6E,8E,12Z)-trienoate + CoA + H+ in the mitochondria. HMR_1170 (EC 3.1.2.2), encoded by ACOT6 or LOC111176277 or ACOT7 or ENSDLEG00000011783. PMID 11673457.
- 5-oxo-12(R)-hydroxy-eicosa-(8E,10E,14Z)-trienoyl-CoA + O2 => 5-oxo-12(R)-hydroxy-eicosa-(2E,8E,10E,14Z)-tetraenoyl-CoA + H2O2 in the peroxisome. HMR_1162 (EC 1.3.3.6), encoded by ACOX1 or ACOX3. PMID 7649996.
- 5-oxo-12(R)-hydroxy-eicosa-(2E,8E,10E,14Z)-tetraenoyl-CoA + H2O => 3(S),12(R)-dihydroxy-5-oxo-eicosa-(8E,10E,14Z)-trienoyl-CoA in the peroxisome. HMR_1164 (EC 4.2.1.17), encoded by HADHA and ECI2 and EHHADH and ECI1. PMID 7649996.
- 3(S),12(R)-dihydroxy-5-oxo-eicosa-(8E,10E,14Z)-trienoyl-CoA + NAD+ => 3,5-dioxo-12(R)-hydroxy-eicosa-(8E,10E,14Z)-trienoyl-CoA + H+ + NADH in the peroxisome. HMR_1166 (EC 1.1.1.35, 1.1.1.211), encoded by EHHADH and ACAA1 and HSD17B4. PMID 7649996.
- 3,5-dioxo-12(R)-hydroxy-eicosa-(8E,10E,14Z)-trienoyl-CoA + CoA => 3-oxo-10(R)-hydroxy-octadeca-(6E,8E,12Z)-trienoyl-CoA + acetyl-CoA in the peroxisome. HMR_1168 (EC 2.3.1.16), encoded by MYO5B and ACAA1. PMID 7649996.
- 3-oxo-10(R)-hydroxy-octadeca-(6E,8E,12Z)-trienoyl-CoA + H2O => 3-oxo-10(R)-hydroxy-octadeca-(6E,8E,12Z)-trienoate + CoA + H+ in the peroxisome. HMR_1171 (EC 3.1.2.2), encoded by ACOT6 or LOC111176277 or ACOT7 or ENSDLEG00000011783. PMID 11673457.
- 5-oxo-(6E)-12-epi-LTB4 <=> 5-oxo-12-HETE in the cytosol. HMR_1186, no gene assigned. PMID 1326548, 7929234.
- 5-oxo-(6E)-12-epi-LTB4 + H+ + NADPH <=> 6-trans-12-epi-LTB4 + NADP+ in the cytosol. HMR_1190 (EC 1.1.1.184), encoded by LOC111164139 or CBR3. PMID 9694844.
- 5-oxo-(6E)-12-epi-LTB4 + H+ + NADPH <=> 6-trans-12-epi-LTB4 + NADP+ in the mitochondria. HMR_1191 (EC 1.1.1.184), encoded by LOC111164139 or CBR3. PMID 9694844.
- 5-oxo-(6E)-12-epi-LTB4 + H+ + NADPH <=> 6-trans-12-epi-LTB4 + NADP+ in the peroxisome. HMR_1192 (EC 1.1.1.184), encoded by LOC111164139 or CBR3. PMID 9694844.
- 5-oxo-(6E)-12-epi-LTB4 + H+ + NADPH <=> 6,7-dihydro-5-oxo-12-epi-LTB4 + NADP+ in the cytosol. HMR_1193 (EC 1.14.14.1), encoded by CYP19A1 or ENSDLEG00000000169 or LOC111177818 or LOC111177607 or LOC111180830 or ENSDLEG00000004373 or ENSDLEG00000007349 or CYP2E1 or LOC111170861 or CYP1B1 or ENSDLEG00000014626 or ENSDLEG00000014649 or LOC111181936 or ENSDLEG00000015652 or LOC111182287 or CYP2U1 or CYP2D6 or CYP2J2. PMID 9694844.
- 6,7-dihydro-12-epi-LTB4 + NADP+ <=> 6,7-dihydro-5-oxo-12-epi-LTB4 + H+ + NADPH in the cytosol. HMR_1197, no gene assigned.
- 5-oxo-12(S)-hydroxy-eicosa-(8E,10E,14Z)-trienoyl-CoA + AMP + PPi <=> 6,7-dihydro-5-oxo-12-epi-LTB4 + ATP + CoA in the cytosol. HMR_1200 (EC 6.2.1.3), encoded by ACSBG1 or SLC27A2 or ENSDLEG00000002237 or ACSL6 or ACSL1 or ACSL4 or ACSL5 or ACSBG2 or ACSL3. PMID 9784915.
- 5-oxo-(6E)-12-epi-LTB4 + H+ + NADPH <=> 6,7-dihydro-5-oxo-12-epi-LTB4 + NADP+ in the mitochondria. HMR_1194 (EC 1.14.14.1), encoded by CYP19A1 or ENSDLEG00000000169 or LOC111177818 or LOC111177607 or LOC111180830 or ENSDLEG00000004373 or ENSDLEG00000007349 or CYP2E1 or LOC111170861 or CYP1B1 or ENSDLEG00000014626 or ENSDLEG00000014649 or LOC111181936 or ENSDLEG00000015652 or LOC111182287 or CYP2U1 or CYP2D6 or CYP2J2. PMID 9694844.
- 6,7-dihydro-12-epi-LTB4 + NADP+ <=> 6,7-dihydro-5-oxo-12-epi-LTB4 + H+ + NADPH in the mitochondria. HMR_1198, no gene assigned.
- 5-oxo-12(S)-hydroxy-eicosa-(8E,10E,14Z)-trienoyl-CoA + AMP + PPi <=> 6,7-dihydro-5-oxo-12-epi-LTB4 + ATP + CoA in the mitochondria. HMR_1201 (EC 6.2.1.3), encoded by ACSBG1 or SLC27A2 or ENSDLEG00000002237 or ACSL6 or ACSL1 or ACSL4 or ACSL5 or ACSBG2 or ACSL3. PMID 9784915.
- 5-oxo-(6E)-12-epi-LTB4 + H+ + NADPH <=> 6,7-dihydro-5-oxo-12-epi-LTB4 + NADP+ in the endoplasmic reticulum. HMR_1195 (EC 1.14.14.1), encoded by CYP19A1 or ENSDLEG00000000169 or LOC111177818 or LOC111177607 or LOC111180830 or ENSDLEG00000004373 or ENSDLEG00000007349 or CYP2E1 or LOC111170861 or CYP1B1 or ENSDLEG00000014626 or ENSDLEG00000014649 or LOC111181936 or ENSDLEG00000015652 or LOC111182287 or CYP2U1 or CYP2D6 or CYP2J2. PMID 9694844.
- 5-oxo-12(S)-hydroxy-eicosa-(8E,10E,14Z)-trienoyl-CoA + AMP + PPi <=> 6,7-dihydro-5-oxo-12-epi-LTB4 + ATP + CoA in the endoplasmic reticulum. HMR_1202 (EC 6.2.1.3), encoded by ACSBG1 or SLC27A2 or ENSDLEG00000002237 or ACSL6 or ACSL1 or ACSL4 or ACSL5 or ACSBG2 or ACSL3. PMID 9784915.
- 5-oxo-(6E)-12-epi-LTB4 + H+ + NADPH <=> 6,7-dihydro-5-oxo-12-epi-LTB4 + NADP+ in the peroxisome. HMR_1196 (EC 1.14.14.1), encoded by CYP19A1 or ENSDLEG00000000169 or LOC111177818 or LOC111177607 or LOC111180830 or ENSDLEG00000004373 or ENSDLEG00000007349 or CYP2E1 or LOC111170861 or CYP1B1 or ENSDLEG00000014626 or ENSDLEG00000014649 or LOC111181936 or ENSDLEG00000015652 or LOC111182287 or CYP2U1 or CYP2D6 or CYP2J2. PMID 9694844.
- 6,7-dihydro-12-epi-LTB4 + NADP+ <=> 6,7-dihydro-5-oxo-12-epi-LTB4 + H+ + NADPH in the peroxisome. HMR_1199, no gene assigned.
- 5-oxo-12(S)-hydroxy-eicosa-(8E,10E,14Z)-trienoyl-CoA + AMP + PPi <=> 6,7-dihydro-5-oxo-12-epi-LTB4 + ATP + CoA in the peroxisome. HMR_1203 (EC 6.2.1.3), encoded by ACSBG1 or SLC27A2 or ENSDLEG00000002237 or ACSL6 or ACSL1 or ACSL4 or ACSL5 or ACSBG2 or ACSL3. PMID 9784915.
- 5-oxo-12(S)-hydroxy-eicosa-(8E,10E,14Z)-trienoyl-CoA + O2 => 5-oxo-12(S)-hydroxy-eicosa-(2E,8E,10E,14Z)-tetraenoyl-CoA + H2O2 in the mitochondria. HMR_1204 (EC 1.3.3.6), encoded by ACOX1 or ACOX3. PMID 7649996.
- 5-oxo-12(S)-hydroxy-eicosa-(2E,8E,10E,14Z)-tetraenoyl-CoA + H2O => 3(S),12(S)-dihydroxy-5-oxo-eicosa-(8E,10E,14Z)-trienoyl-CoA in the mitochondria. HMR_1206 (EC 4.2.1.17), encoded by HADHA and ECHS1 and EHHADH. PMID 7649996.
- 3(S),12(S)-dihydroxy-5-oxo-eicosa-(8E,10E,14Z)-trienoyl-CoA + NAD+ => 3,5-dioxo-12(S)-hydroxy-eicosa-(8E,10E,14Z)-trienoyl-CoA + H+ + NADH in the mitochondria. HMR_1208 (EC 1.1.1.35, 1.1.1.211), encoded by HADHA and HSD17B10 and HADH. PMID 7649996.
- 3,5-dioxo-12(S)-hydroxy-eicosa-(8E,10E,14Z)-trienoyl-CoA + CoA => 3-oxo-10(S)-hydroxy-octadeca-(6E,8E,12Z)-trienoyl-CoA + acetyl-CoA in the mitochondria. HMR_1210 (EC 2.3.1.16, 1.1.1.211), encoded by HADHB and HADHA and ACAA2. PMID 7649996.
- 3-oxo-10(S)-hydroxy-octadeca-(6E,8E,12Z)-trienoyl-CoA + H2O => 3-oxo-10(S)-hydroxy-octadeca-(6E,8E,12Z)-trienoate + CoA + H+ in the mitochondria. HMR_1212 (EC 3.1.2.2), encoded by ACOT6 or LOC111176277 or ACOT7 or ENSDLEG00000011783. PMID 11673457.
- 5-oxo-12(S)-hydroxy-eicosa-(8E,10E,14Z)-trienoyl-CoA + O2 => 5-oxo-12(S)-hydroxy-eicosa-(2E,8E,10E,14Z)-tetraenoyl-CoA + H2O2 in the peroxisome. HMR_1205 (EC 1.3.3.6), encoded by ACOX1 or ACOX3. PMID 7649996.
- 5-oxo-12(S)-hydroxy-eicosa-(2E,8E,10E,14Z)-tetraenoyl-CoA + H2O => 3(S),12(S)-dihydroxy-5-oxo-eicosa-(8E,10E,14Z)-trienoyl-CoA in the peroxisome. HMR_1207 (EC 4.2.1.17), encoded by HADHA and ECI2 and EHHADH and ECI1. PMID 7649996.
- 3(S),12(S)-dihydroxy-5-oxo-eicosa-(8E,10E,14Z)-trienoyl-CoA + NAD+ => 3,5-dioxo-12(S)-hydroxy-eicosa-(8E,10E,14Z)-trienoyl-CoA + H+ + NADH in the peroxisome. HMR_1209 (EC 1.1.1.35, 1.1.1.211), encoded by EHHADH and ACAA1 and HSD17B4. PMID 7649996.
- 3,5-dioxo-12(S)-hydroxy-eicosa-(8E,10E,14Z)-trienoyl-CoA + CoA => 3-oxo-10(S)-hydroxy-octadeca-(6E,8E,12Z)-trienoyl-CoA + acetyl-CoA in the peroxisome. HMR_1211 (EC 2.3.1.16), encoded by MYO5B and ACAA1. PMID 7649996.
- 3-oxo-10(S)-hydroxy-octadeca-(6E,8E,12Z)-trienoyl-CoA + H2O => 3-oxo-10(S)-hydroxy-octadeca-(6E,8E,12Z)-trienoate + CoA + H+ in the peroxisome. HMR_1213 (EC 3.1.2.2), encoded by ACOT6 or LOC111176277 or ACOT7 or ENSDLEG00000011783. PMID 11673457.
- 20-COOH-10,11-dihydro-LTB4 + NADP+ => 20-COOH-LTB4 + H+ + NADPH in the mitochondria. HMR_1245 (EC 1.1.1.184), encoded by LOC111164139 or CBR3. PMID 9862787, 8847485.
- 20-COOH-LTB4 + CoA + FAD + H2O + NAD+ => 18-COOH-LTB4 + acetyl-CoA + FADH2 + H+ + NADH in the mitochondria. HMR_1247, no gene assigned.
- 20-COOH-LTB4 + ATP + CoA <=> 20-CoA-20-oxo-LTB4 + AMP + PPi in the mitochondria. HMR_1249 (EC 6.2.1.3), encoded by ACSBG1 or SLC27A2 or ENSDLEG00000002237 or ACSL6 or ACSL1 or ACSL4 or ACSL5 or ACSBG2 or ACSL3. PMID 9784915.
- 20-CoA-20-oxo-LTB4 + O2 => (18E)-20-oxo-20-CoA-LTB4 + H2O2 in the mitochondria. HMR_1253 (EC 1.3.3.6), encoded by ACOX1 or ACOX3. PMID 12054595.
- (18E)-20-oxo-20-CoA-LTB4 + H2O => 20-CoA-20-oxo-18r-hydroxy-LTB4 in the mitochondria. HMR_1255 (EC 4.2.1.17), encoded by HADHA and ECHS1 and EHHADH. PMID 12054595.
- 20-CoA-20-oxo-18r-hydroxy-LTB4 + NAD+ => 18,20-dioxo-20-CoA-LTB4 + H+ + NADH in the mitochondria. HMR_1257 (EC 1.1.1.35, 1.1.1.211), encoded by HADHA and HSD17B10 and HADH. PMID 12054595.
- 18,20-dioxo-20-CoA-LTB4 + CoA => 18-CoA-18-oxo-dinor-LTB4 + acetyl-CoA in the mitochondria. HMR_1259 (EC 2.3.1.16, 1.1.1.211), encoded by HADHB and HADHA and ACAA2. PMID 12054595.
- 18-CoA-18-oxo-dinor-LTB4 + H2O => CoA + H+ + omega-carboxy-trinor-LTB4 in the mitochondria. HMR_1261 (EC 3.1.2.2), encoded by ACOT6 or LOC111176277 or ACOT7 or ENSDLEG00000011783. PMID 11673457.
- 20-COOH-10,11-dihydro-LTB4 + NADP+ => 20-COOH-LTB4 + H+ + NADPH in the peroxisome. HMR_1246 (EC 1.1.1.184), encoded by LOC111164139 or CBR3. PMID 9862787, 8847485.
- 20-COOH-LTB4 + ATP + CoA <=> 20-CoA-20-oxo-LTB4 + AMP + PPi in the peroxisome. HMR_1251 (EC 6.2.1.3), encoded by ACSBG1 or SLC27A2 or ENSDLEG00000002237 or ACSL6 or ACSL1 or ACSL4 or ACSL5 or ACSBG2 or ACSL3. PMID 9784915.
- 20-CoA-20-oxo-LTB4 + O2 => (18E)-20-oxo-20-CoA-LTB4 + H2O2 in the peroxisome. HMR_1254 (EC 1.3.3.6), encoded by ACOX1 or ACOX3. PMID 12054595.
- (18E)-20-oxo-20-CoA-LTB4 + H2O => 20-CoA-20-oxo-18r-hydroxy-LTB4 in the peroxisome. HMR_1256 (EC 4.2.1.17), encoded by HADHA and ECI2 and EHHADH and ECI1. PMID 12054595.
- 20-CoA-20-oxo-18r-hydroxy-LTB4 + NAD+ => 18,20-dioxo-20-CoA-LTB4 + H+ + NADH in the peroxisome. HMR_1258 (EC 1.1.1.35, 1.1.1.211), encoded by EHHADH and ACAA1 and HSD17B4. PMID 12054595.
- 18,20-dioxo-20-CoA-LTB4 + CoA => 18-CoA-18-oxo-dinor-LTB4 + acetyl-CoA in the peroxisome. HMR_1260 (EC 2.3.1.16), encoded by MYO5B and ACAA1. PMID 12054595.
- 18-CoA-18-oxo-dinor-LTB4 + H2O => CoA + H+ + omega-carboxy-trinor-LTB4 in the peroxisome. HMR_1262 (EC 3.1.2.2), encoded by ACOT6 or LOC111176277 or ACOT7 or ENSDLEG00000011783. PMID 11673457.
- 20-COOH-LTB4 + ATP + CoA <=> 20-CoA-20-oxo-LTB4 + AMP + PPi in the endoplasmic reticulum. HMR_1250 (EC 6.2.1.3), encoded by ACSBG1 or SLC27A2 or ENSDLEG00000002237 or ACSL6 or ACSL1 or ACSL4 or ACSL5 or ACSBG2 or ACSL3. PMID 9784915.
- 10,11-dihydro-LTB4-CoA + AMP + PPi <=> 10,11-dihydro-LTB4 + ATP + CoA in the endoplasmic reticulum. HMR_1265 (EC 6.2.1.3), encoded by ACSBG1 or SLC27A2 or ENSDLEG00000002237 or ACSL6 or ACSL1 or ACSL4 or ACSL5 or ACSBG2 or ACSL3. PMID 9784915.
- 10,11-dihydro-LTB4 + H+ + NADPH + O2 => 20-OH-10,11-dihydro-LTB4 + H2O + NADP+ in the endoplasmic reticulum. HMR_1235 (EC 1.14.13.30), encoded by CYP4F22 or ENSDLEG00000007349 or LOC111166705. PMID 9862787, 8244977.
- 20-OH-10,11-dihydro-LTB4 + H+ + NADPH + O2 => 10,11-dihydro-20-dihydroxy-LTB4 + H2O + NADP+ in the endoplasmic reticulum. HMR_1237 (EC 1.14.13.30), encoded by CYP4F22 or ENSDLEG00000007349 or LOC111166705. PMID 9862787, 8244977.
- 10,11-dihydro-20-dihydroxy-LTB4 + H+ + NADPH + O2 => 10,11-dihydro-20-trihydroxy-LTB4 + H2O + NADP+ in the endoplasmic reticulum. HMR_1239 (EC 1.14.13.30), encoded by CYP4F22 or ENSDLEG00000007349 or LOC111166705. PMID 9862787, 8244977.
- 10,11-dihydro-LTB4-CoA + O2 => 5(S),12(R)-dihydroxy-eicosa-2,8-trans-6,14-cis-tetraenoyl-CoA + H2O2 in the mitochondria. HMR_1270 (EC 1.3.3.6), encoded by ACOX1 or ACOX3. PMID 11368003, 9862787.
- 5(S),12(R)-dihydroxy-eicosa-2,8-trans-6,14-cis-tetraenoyl-CoA + H2O => 3(S),5(S),12(R)-trihydroxy-eicosa-8-trans-6,14-cis-trienoyl-CoA in the mitochondria. HMR_1272 (EC 4.2.1.17), encoded by HADHA and ECHS1 and EHHADH. PMID 11368003, 9862787.
- 3(S),5(S),12(R)-trihydroxy-eicosa-8-trans-6,14-cis-trienoyl-CoA + NAD+ => 3-oxo-5(S),12(R)-dihydroxy-eicosa-8-trans-6,14-cis-trienoyl-CoA + H+ + NADH in the mitochondria. HMR_1274 (EC 1.1.1.35, 1.1.1.211), encoded by HADHA and HSD17B10 and HADH. PMID 11368003, 9862787.
- 3-oxo-5(S),12(R)-dihydroxy-eicosa-8-trans-6,14-cis-trienoyl-CoA + CoA => 3(S),10(R)-OH-octadeca-6-trans-4,12-cis-trienoyl-CoA + acetyl-CoA in the mitochondria. HMR_1276 (EC 2.3.1.16, 1.1.1.211), encoded by HADHB and HADHA and ACAA2. PMID 9862787, 11368003.
- 3(S),10(R)-OH-octadeca-6-trans-4,12-cis-trienoyl-CoA + H2O => 3(S),10(R)-OH-octadeca-6-trans-4,12-cis-trienoate + CoA + H+ in the mitochondria. HMR_1278 (EC 3.1.2.2), encoded by ACOT6 or LOC111176277 or ACOT7 or ENSDLEG00000011783. PMID 11673457.
- 10,11-dihydro-LTB4-CoA + O2 => 5(S),12(R)-dihydroxy-eicosa-2,8-trans-6,14-cis-tetraenoyl-CoA + H2O2 in the peroxisome. HMR_1271 (EC 1.3.3.6), encoded by ACOX1 or ACOX3. PMID 11368003, 9862787.
- 5(S),12(R)-dihydroxy-eicosa-2,8-trans-6,14-cis-tetraenoyl-CoA + H2O => 3(S),5(S),12(R)-trihydroxy-eicosa-8-trans-6,14-cis-trienoyl-CoA in the peroxisome. HMR_1273 (EC 4.2.1.17), encoded by HADHA and ECI2 and EHHADH and ECI1. PMID 11368003, 9862787.
- 3(S),5(S),12(R)-trihydroxy-eicosa-8-trans-6,14-cis-trienoyl-CoA + NAD+ => 3-oxo-5(S),12(R)-dihydroxy-eicosa-8-trans-6,14-cis-trienoyl-CoA + H+ + NADH in the peroxisome. HMR_1275 (EC 1.1.1.35, 1.1.1.211), encoded by EHHADH and ACAA1 and HSD17B4. PMID 11368003, 9862787.
- 3-oxo-5(S),12(R)-dihydroxy-eicosa-8-trans-6,14-cis-trienoyl-CoA + CoA => 3(S),10(R)-OH-octadeca-6-trans-4,12-cis-trienoyl-CoA + acetyl-CoA in the peroxisome. HMR_1277 (EC 2.3.1.16), encoded by MYO5B and ACAA1. PMID 9862787, 11368003.
- 3(S),10(R)-OH-octadeca-6-trans-4,12-cis-trienoyl-CoA + H2O => 3(S),10(R)-OH-octadeca-6-trans-4,12-cis-trienoate + CoA + H+ in the peroxisome. HMR_1279 (EC 3.1.2.2), encoded by ACOT6 or LOC111176277 or ACOT7 or ENSDLEG00000011783. PMID 11673457.
- H+ + leukotriene E4 + NADPH + O2 => 20-hydroxy-LTE4 + H2O + NADP+ in the peroxisome. HMR_1287 (EC 1.14.13.34), no gene assigned. PMID 12054595.
- 20-hydroxy-LTE4 + NAD+ => 20-oxo-LTE4 + H+ + NADH in the peroxisome. HMR_1288 (EC 1.1.1.1), encoded by ADH5 or ADH1C or ADH7 or LOC111180532 or ADHFE1. PMID 12054595.
- 20-oxo-LTE4 + H2O + NAD+ => 20-COOH-LTE4 + 2 H+ + NADH in the peroxisome. HMR_1289 (EC 1.2.1.3), encoded by ALDH7A1 or ALDH1B1 or ALDH9A1 or ALDH2 or ENSDLEG00000019591 or ALDH3A2. PMID 12054595.
- 20-COOH-LTE4-CoA + AMP + PPi <=> 20-COOH-LTE4 + ATP + CoA in the peroxisome. HMR_1290 (EC 6.2.1.3), encoded by ACSBG1 or SLC27A2 or ENSDLEG00000002237 or ACSL6 or ACSL1 or ACSL4 or ACSL5 or ACSBG2 or ACSL3. PMID 9784915.
- 20-COOH-LTE4-CoA + O2 => (18E)-20-oxo-20-CoA-LTE4 + H2O2 in the peroxisome. HMR_1291 (EC 1.3.3.6), encoded by ACOX1 or ACOX3. PMID 12054595.
- (18E)-20-oxo-20-CoA-LTE4 + H2O => 18(R)-hydroxy-20-oxo-20-CoA-LTE4 in the peroxisome. HMR_1292 (EC 4.2.1.17), encoded by HADHA and ECI2 and EHHADH and ECI1. PMID 12054595.
- 18(R)-hydroxy-20-oxo-20-CoA-LTE4 + NAD+ => 20-COOH-18-oxo-LTE4-CoA + H+ + NADH in the peroxisome. HMR_1293 (EC 1.1.1.35, 1.1.1.211), encoded by EHHADH and ACAA1 and HSD17B4. PMID 12054595.
- 20-COOH-18-oxo-LTE4-CoA + CoA => acetyl-CoA + omega-COOH-dinor-LTE4-CoA in the peroxisome. HMR_1294 (EC 2.3.1.16), encoded by MYO5B and ACAA1. PMID 12054595.
- 18-COOH-LTE4 + CoA + H+ <=> H2O + omega-COOH-dinor-LTE4-CoA in the peroxisome. HMR_1295 (EC 3.1.2.2), encoded by ACOT6 or LOC111176277 or ACOT7 or ENSDLEG00000011783. PMID 11673457.
- O2 + omega-COOH-dinor-LTE4-CoA => 18-COOH-(16E)-dinor-LTE5-CoA + H2O2 in the peroxisome. HMR_1296 (EC 1.3.3.6), encoded by ACOX1 or ACAA1 or ACOX2 or ACOX3. PMID 12054595.
- 18-COOH-(15E)-dinor-LTE4-CoA + NADP+ <=> 18-COOH-(16E)-dinor-LTE5-CoA + H+ + NADPH in the peroxisome. HMR_1297 (EC 1.3.1.34), encoded by DECR1 or DECR2. PMID 12054595.
- 16e-18-oxo-18-CoA-dinor-LTE4 <=> 18-COOH-(15E)-dinor-LTE4-CoA in the peroxisome. HMR_1298 (EC 5.3.3.8), encoded by HADHA and ECI2 and EHHADH and ECI1. PMID 12054595.
- 16e-18-oxo-18-CoA-dinor-LTE4 + H2O => 16(S)-hydroxy-18-oxo-18-CoA-LTE4 in the peroxisome. HMR_1299 (EC 4.2.1.17), encoded by HADHA and ECI2 and EHHADH and ECI1. PMID 12054595.
- 16(S)-hydroxy-18-oxo-18-CoA-LTE4 + NAD+ => 16,18-oxo-18-CoA-dinor-LTE4 + H+ + NADH in the peroxisome. HMR_1300 (EC 1.1.1.35, 1.1.1.211), encoded by EHHADH and ACAA1 and HSD17B4. PMID 12054595.
- 16e-18-oxo-18-CoA-dinor-LTE4 + CoA + H2O => acetyl-CoA + 5 H+ + omega-COOH-tetranor-LTE3-CoA in the peroxisome. HMR_1301 (EC 2.3.1.16), encoded by MYO5B and ACAA1.
- H+ + H2O + omega-COOH-tetranor-LTE3-CoA => CoA + omega-COOH-tetranor-LTE3 in the peroxisome. HMR_1302 (EC 3.1.2.27, 2.3.1.65), encoded by ACOT8 or ENSDLEG00000011783.
- 3 H+ + O2 + omega-COOH-tetranor-LTE3-CoA => (13E)-tetranor-16-oxo-16-CoA-LTE4 + H2O2 in the peroxisome. HMR_1303 (EC 1.3.3.6), encoded by ACOX1 or ACOX3.
- (13E)-tetranor-16-oxo-16-CoA-LTE4 + H2O => (13E)-tetranor-16-carboxy-LTE4 + CoA + H+ in the peroxisome. HMR_1304 (EC 3.1.2.2), encoded by ACOT6 or LOC111176277 or ACOT7 or ENSDLEG00000011783. PMID 11673457.

Genes: LTA4H, RNPEP, LTC4S, GGT5, GGT1, GGT7, DPEP1, ENSDLEG00000002948, ENSDLEG00000002961, ZDHHC7, ESCO2, MBOAT1, ZDHHC1, LIPT1, LPCAT4, NAT14, PLA2G15, ZDHHC5, ESCO1, ZDHHC15, ZDHHC24, CBFB, LOC111178534, LPCAT1, YKT6, MBOAT2, LPGAT1, NAA20, HHAT, MBOAT7, ENSDLEG00000005862, ZDHHC2, LPCAT2, ZDHHC17, MBOAT4, ENSDLEG00000009978, ZDHHC12, NAT9, ZDHHC6, NAA80, NAA50, ZDHHC14, ZDHHC23, ZDHHC3, ZDHHC18, ZDHHC20, PORCN, NAA60, ZDHHC22, ZDHHC13, ZDHHC16, LPCAT3, NAA40, SH3GLB1, LOC111171185, ZDHHC9, PNPLA3, ENSDLEG00000019096, ZDHHC19, ZDHHC8, ZDHHC21, LCLAT1, ZDHHC4, ALOX5, ALOX12, HPGD, HSD17B14, HSD11B2, ADH5, SDR42E1, ENSDLEG00000002047, RDH14, RDH13, ENSDLEG00000005442, HSD17B8, RDH10, MDH1B, LOC111180532, RDH12, ENSDLEG00000014456, HSD11B1L, HTATIP2, LOC111165821, HSD3B7, BDH2, CTBP1, ENSDLEG00000019770, CBR4, LOC111164139, CBR3, CYP4F22, ENSDLEG00000007349, LOC111166705, HPGDS, MGST1, MGST2, GSTA4, PTGES, GSTO2, GSTO1, GSTZ1, LOC111180067, LOC111179919, GSTK1, MGST3, ADH1C, ADH7, ADHFE1, ALDH7A1, ALDH1B1, ALDH9A1, ALDH2, ENSDLEG00000019591, ALDH3A2, CYP19A1, ENSDLEG00000000169, LOC111177818, LOC111177607, LOC111180830, ENSDLEG00000004373, CYP2E1, LOC111170861, CYP1B1, ENSDLEG00000014626, ENSDLEG00000014649, LOC111181936, ENSDLEG00000015652, LOC111182287, CYP2U1, CYP2D6, CYP2J2, ACSBG1, SLC27A2, ENSDLEG00000002237, ACSL6, ACSL1, ACSL4, ACSL5, ACSBG2, ACSL3, ACOX1, ACOX3, HADHA, ECHS1, EHHADH, ECI2, ECI1, HSD17B10, HADH, ACAA1, HSD17B4, HADHB, ACAA2, MYO5B, ACOT6, LOC111176277, ACOT7, ENSDLEG00000011783, PTGR1, TECRL, HSD17B12, ACOX2, DECR1, DECR2, ACOT8